Organism: Bizionia paragorgiae. Proteins placed by automatic annotation (unreviewed entries).

Sub-pathway: biotin from 7,8-diaminononanoate
Step 2 of 2: biotin synthase (EC 2.8.1.6). Genes: bioB (SAMN04487990_107103, A0A1H3YUV6)
  (4R,5S)-dethiobiotin + (sulfur carrier)-SH + 2 reduced [2Fe-2S]-[ferredoxin] + 2 S-adenosyl-L-methionine = (sulfur carrier)-H + biotin + 2 5'-deoxyadenosine + 2 L-methionine + 2 oxidized [2Fe-2S]-[ferredoxin] [RHEA:22060]

Pathway: biotin biosynthesis (cofactor biosynthesis) in Bizionia paragorgiae.
